Methionine Metabolism in Streptomyces coelicolor A3 2
Subsystem of EMBL GEMs Streptomyces coelicolor A3 2, a genome-scale metabolic model of Streptomyces coelicolor A3 2. It holds 21 reactions and 13 genes.
The model file names no subsystems; reactions are grouped by the subsystem or pathway that their identifiers have in BiGG, VMH, KEGG or MetaCyc, so a group may be only a fragment of its pathway.

reaction | equation | compartment | EC | gene rule | PMID
Homoserine O trans acetylase | Acetyl-CoA + L-Homoserine <=> CoA + O Acetyl L homoserine | cytosol | 2.3.1.31 | - | -
O acetylhomoserine  thiol  lyase | Hydrogen sulfide + O Acetyl L homoserine => Acetate + H+ + L-Homocysteine | cytosol | 2.5.1.49 | NP_628105.1 | -
Adenosylhomocysteinase | S-Adenosyl-L-homocysteine + H2O <=> Adenosine + L-Homocysteine | cytosol | 3.3.1.1 | NP_627245.1 | -
Cystathionine beta synthase | L-Homocysteine + L-Serine => L-Cystathionine + H2O | cytosol | 4.2.1.22 | NP_627297.1 | -
Cystathionine g lyase | L-Cystathionine + H2O => 2-Oxobutanoate + L-Cysteine + Ammonium | cytosol | 4.4.1.1 | NP_625580.1 or NP_628105.1 | -
Metb1 | L-Cysteine + O Acetyl L homoserine => Acetate + L-Cystathionine + H+ | cytosol | 2.5.1.48 | NP_628105.1 | -
Cystathionine b-lyase | L-Cystathionine + H2O => L-Homocysteine + Ammonium + Pyruvate | cytosol | 4.4.1.8 | NP_624756.1 or NP_625580.1 | -
Homocysteine S-methyltransferase | S-Adenosyl-L-methionine + L-Homocysteine => S-Adenosyl-L-homocysteine + H+ + L-Methionine | cytosol | 2.1.1.10 | NP_627527.1 or NP_733689.1 | -
S-adenosylhomocysteine nucleosidase | S-Adenosyl-L-homocysteine + H2O => Adenine + S-Ribosyl-L-homocysteine | cytosol | 3.2.2.9 | NP_629569.1 | -
Cytosine 5 methyltransferase | S-Adenosyl-L-methionine + Cytosine <=> S-Adenosyl-L-homocysteine + H+ + 5-Methylcytosine | cytosol | 2.1.1.37 | - | -
Methionine adenosyltransferase | ATP + H2O + L-Methionine => S-Adenosyl-L-methionine + Phosphate + Diphosphate | cytosol | 2.5.1.6 | NP_625757.1 | -
Methionine g lyase | H2O + L-Methionine => 2-Oxobutanoate + Ammonium + Methanethiol | cytosol | 4.4.1.11 | NP_625580.1 | -
Methionine oxidation (spontaneous) | Hydrogen peroxide + L-Methionine => H2O + L-Methionine Sulfoxide | cytosol | - | none (spontaneous) | -
L-methionine-S-oxide reductase | L-Methionine Sulfoxide + Reduced thioredoxin => H2O + L-Methionine + Oxidized thioredoxin | cytosol | 1.8.4.14 | NP_629108.1 | -
Methionine oxidation 2 (spontaneous) | Hydrogen peroxide + L-Methionine => H2O + L-methionine-R-sulfoxide | cytosol | - | none (spontaneous) | -
L-methionine-R-sulfoxide reductase | L-methionine-R-sulfoxide + Reduced thioredoxin => H2O + L-Methionine + Oxidized thioredoxin | cytosol | 1.8.4.14 | NP_630170.1 | -
Methionine synthase | 5-Methyltetrahydrofolate + L-Homocysteine => H+ + L-Methionine + 5,6,7,8-Tetrahydrofolate | cytosol | 2.1.1.13 | NP_625932.1 or NP_631785.1 | -
O-succinylhomoserine lyase (L-cysteine) | L-Cysteine + O-Succinyl-L-homoserine => L-Cystathionine + H+ + Succinate | cytosol | 2.5.1.48 | NP_628105.1 | -
Homoserine O-succinyltransferase | L-Homoserine + Succinyl-CoA => CoA + O-Succinyl-L-homoserine | cytosol | 2.3.1.46 | - | -
O-succinylhomoserine lyase (H2S) | Hydrogen sulfide + O-Succinyl-L-homoserine => H+ + L-Homocysteine + Succinate | cytosol | 2.5.1.48 | NP_628105.1 | -
O succinylhomoserine lyase  elimination   reversible | H2O + O-Succinyl-L-homoserine => 2-Oxobutanoate + H+ + Ammonium + Succinate | cytosol | 4.2.99.9 | NP_628105.1 | -

Genes: NP_627245.1, NP_629569.1, NP_628105.1, NP_625580.1, NP_624756.1, NP_627297.1, NP_627527.1, NP_733689.1, NP_625757.1, NP_625932.1, NP_631785.1, NP_629108.1, NP_630170.1